Organism: Methylobacterium oryzae CBMB20. Proteins placed by automatic annotation (unreviewed entries).

Sub-pathway: protein N(6)-(lipoyl)lysine from octanoyl-[acyl-carrier-protein]
Step 1 of 2: lipoyl(octanoyl) transferase (EC 2.3.1.181). Genes: lipB (MOC_4353, A0A089P231)
  octanoyl-[ACP] + L-lysyl-[protein] = N(6)-octanoyl-L-lysyl-[protein] + holo-[ACP] + H(+) [RHEA:17665]
Step 2 of 2: lipoyl synthase (EC 2.8.1.8). Genes: lipA (MOC_2588, A0A089NX05)
  [[Fe-S] cluster scaffold protein carrying a second [4Fe-4S](2+) cluster] + N(6)-octanoyl-L-lysyl-[protein] + 2 oxidized [2Fe-2S]-[ferredoxin] + 2 S-adenosyl-L-methionine + 4 H(+) = [[Fe-S] cluster scaffold protein] + N(6)-[(R)-dihydrolipoyl]-L-lysyl-[protein] + 4 Fe(3+) + 2 hydrogen sulfide + 2 5'-deoxyadenosine + 2 L-methionine + 2 reduced [2Fe-2S]-[ferredoxin] [RHEA:16585]

Pathway: protein lipoylation via endogenous pathway (protein modification) in Methylobacterium oryzae CBMB20.
